One subsystem of Gut microbiome atlas model msp_0740, a genome-scale metabolic model of unclassified Lachnospiraceae (metagenomic species pangenome msp_0740): 3 reactions.
The model file names no subsystems; reactions are grouped by the subsystem or pathway that their identifiers have in BiGG, VMH, KEGG or MetaCyc, so a group may be only a fragment of its pathway.

- H2O + Estrone 3-sulfate => Sulfate + H+ + Estrone in the cytosol. Estrone 3-sulfate sulfohydrolase (EC 3.1.6.1), no gene assigned.
- S-Adenosyl-L-methionine + 2-Hydroxyestrone => S-Adenosyl-homocysteine + H+ + 2-Methoxyestrone in the cytosol. rxn03258 (EC 2.1.1.6), no gene assigned.
- S-Adenosyl-L-methionine + 2-OH-Estradiol => S-Adenosyl-homocysteine + H+ + 2-Methoxyestradiol-17beta in the cytosol. rxn03260 (EC 2.1.1.-), no gene assigned.

Subsystem: Steroid hormone biosynthesis